Path2Models BMID000000141097: Amino sugar and nucleotide sugar metabolism
Organism: Haloarcula marismortui (strain ATCC 43049 / DSM 3752 / JCM 8966 / VKM B-1809)
19 reactions and 43 genes.
The model assigns no subsystems; reactions are grouped by the KEGG pathway of their KEGG reaction, so a group may be only a fragment of its pathway. Arrows are two-way because the pipeline did not curate directions.

1. UDP-N-acetyl-D-glucosamine 2-epimerase, EC 3.2.1.-, 3.2.1.183, 5.1.3.14
   H2O + UDP-N-acetyl-alpha-D-glucosamine(2-) ⇌ H(+) + UDP + N-acetyl-alpha-D-mannosamine  (intracellular)
   Genes: wecB [pNG7011]
   KEGG R00414

2. UDP-N-acetyl-D-glucosamine 2-epimerase, EC 5.1.3.14
   UDP-N-acetyl-alpha-D-glucosamine(2-) ⇌ UDP-N-acetyl-alpha-D-mannosamine  (intracellular)
   Genes: wecB [pNG7011] or MetaCyc_GJDH_3201_MONOMER
   KEGG R00420

3. UDP-6-sulfo-6-deoxyglucose sulfohydrolase, EC 3.13.1.1
   H2O + UDP-alpha-D-6-sulfoquinovose ⇌ UDP-D-glucose(2-) + HSO(3)(-)  (intracellular)
   Genes: MetaCyc_GJDH_2913_MONOMER
   KEGG R05775

4. UDP-glucose:NAD+ 6-oxidoreductase, EC 1.1.1.22
   H2O + UDP-D-glucose(2-) + 2 NAD(+) ⇌ 3 H(+) + 2 NADH(2-) + UDP-alpha-D-glucuronate(3-)  (intracellular)
   Genes: aglM [rrnAC3239] or MetaCyc_GJDH_3202_MONOMER or MetaCyc_GJDH_2907_MONOMER
   KEGG R00286

5. UDP-glucose 4-epimerase, EC 5.1.3.2
   UDP-D-glucose(2-) ⇌ UDP-alpha-D-galactose  (intracellular)
   Genes: RR_RS02345 [pNG7014] or RR_RS06020 [rrnAC0452] or RR_RS07790 [rrnAC0855] or RR_RS16885 [rrnAC2897] or RR_RS18465 [rrnAC3259] or MetaCyc_GJDH_3733_MONOMER or MetaCyc_GJDH_1429_MONOMER or MetaCyc_GJDH_1963_MONOMER or MetaCyc_GJDH_2608_MONOMER or MetaCyc_GJDH_2911_MONOMER or MetaCyc_GJDH_2912_MONOMER or MetaCyc_GJDH_402_MONOMER or MetaCyc_GJDH_761_MONOMER or MetaCyc_GJDH_2603_MONOMER or MetaCyc_GJDH_2925_MONOMER or MetaCyc_GJDH_3204_MONOMER
   KEGG R00291

6. N-Acetyl-D-glucosamine-6-phosphate amidohydrolase, EC 3.5.1.25
   H2O + N-acetyl-D-glucosamine 6-phosphate ⇌ acetate + 2-ammonio-2-deoxy-D-glucopyranose 6-phosphate(1-)  (intracellular)
   Genes: MetaCyc_GJDH_3063_MONOMER
   KEGG R02059

7. L-glutamine:D-fructose-6-phosphate isomerase (deaminating), EC 2.6.1.16
   L-glutamine zwitterion + beta-D-fructofuranose 6-phosphate(2-) ⇌ 2-ammonio-2-deoxy-D-glucopyranose 6-phosphate(1-) + L-glutamate  (intracellular)
   Genes: rrnAC1587 or glmS [rrnAC3235] or RR_RS06090 [rrnAC0470] or MetaCyc_GJDH_1443_MONOMER or MetaCyc_GJDH_2904_MONOMER
   KEGG R00768

8. D-Glucosamine 1-phosphate 1,6-phosphomutase, EC 5.4.2.10, 5.4.2.2
   alpha-D-glucosamine 1-phosphate(1-) ⇌ 2-ammonio-2-deoxy-D-glucopyranose 6-phosphate(1-)  (intracellular)
   Genes: glmM [rrnAC2574] or MetaCyc_GJDH_2323_MONOMER
   KEGG R02060

9. D-glucosamine-6-phosphate aminohydrolase (ketol isomerizing), EC 3.5.99.6
   H2O + 2-ammonio-2-deoxy-D-glucopyranose 6-phosphate(1-) ⇌ NH4(+) + beta-D-fructofuranose 6-phosphate(2-)  (intracellular)
   Genes: RR_RS06090 [rrnAC0470] or rrnAC1587 or glmS [rrnAC3235]
   KEGG R00765

10. alpha-D-Glucose 6-phosphate ketol-isomerase, EC 5.3.1.9
   beta-D-fructofuranose 6-phosphate(2-) ⇌ alpha-D-glucose 6-phosphate(2-)  (intracellular)
   Genes: RR_RS18250 [rrnAC3210] or MetaCyc_GJDH_2882_MONOMER
   KEGG R02740

11. alpha-D-Glucose 1-phosphate 1,6-phosphomutase, EC 5.4.2.10, 5.4.2.2, 5.4.2.5, 5.4.2.6, 5.4.2.8
   alpha-D-glucose 6-phosphate(2-) ⇌ alpha-D-glucose 1-phosphate(2-)  (intracellular)
   Genes: glmM [rrnAC2522] or MetaCyc_GJDH_397_MONOMER or MetaCyc_GJDH_2281_MONOMER or MetaCyc_GJDH_2318_MONOMER or MetaCyc_GJDH_2323_MONOMER
   KEGG R00959

12. ATP:alpha-D-glucose 6-phosphotransferase, EC 2.7.1.1, 2.7.1.2
   H(+) + alpha-D-glucose 6-phosphate(2-) + ADP ⇌ ATP + alpha-D-glucose  (intracellular)
   Genes: RR_RS06425 [rrnAC0547] or RR_RS16390 [rrnAC2781] or RR_RS18540 [rrnAC3274]
   KEGG R01786

13. Polyphosphate:D-glucose 6-phosphotransferase, EC 2.7.1.63
   an oligophosphate + alpha-D-glucose ⇌ an oligophosphate + alpha-D-glucose 6-phosphate(2-)  (intracellular)
   Genes: RR_RS06425 [rrnAC0547] or RR_RS16390 [rrnAC2781] or RR_RS18540 [rrnAC3274]
   KEGG R02189

14. D-mannose-6-phosphate aldose-ketose-isomerase, EC 5.3.1.8
   beta-D-fructofuranose 6-phosphate(2-) ⇌ D-mannopyranose 6-phosphate(2-)  (intracellular)
   Genes: MetaCyc_GJDH_2465_MONOMER
   KEGG R00772, R01819

15. D-mannose 6-phosphate 1,6-phosphomutase, EC 5.4.2.8
   alpha-D-mannose 1-phosphate(2-) ⇌ D-mannopyranose 6-phosphate(2-)  (intracellular)
   Genes: glmM [rrnAC2522] or MetaCyc_GJDH_2281_MONOMER
   KEGG R01818

16. GTP:alpha-D-mannose-1-phosphate guanylyltransferase, EC 2.7.7.13
   H(+) + GTP + alpha-D-mannose 1-phosphate(2-) ⇌ diphosphate(3-) + GDP-alpha-D-mannose  (intracellular)
   Genes: RR_RS16215 [rrnAC2742] or MetaCyc_GJDH_2465_MONOMER
   KEGG R00885

17. GDP:D-mannose-1-phosphate guanylyltransferase, EC 2.7.7.22
   H(+) + GDP-alpha-D-mannose + phosphate ⇌ H(+) + GDP(2-) + alpha-D-mannose 1-phosphate(2-)  (intracellular)
   Genes: RR_RS16215 [rrnAC2742] or MetaCyc_GJDH_2465_MONOMER
   KEGG R00883

18. UTP:N-acetyl-alpha-D-glucosamine-1-phosphate uridylyltransferase, EC 2.7.7.23
   H(+) + diphosphate(3-) + UDP-N-acetyl-alpha-D-glucosamine(2-) ⇌ H(+) + UTP (3-) + N-acetyl-alpha-D-glucosamine 1-phosphate(2-)  (intracellular)
   Genes: glmU [rrnAC1081] or MetaCyc_GJDH_3404_MONOMER
   KEGG R00416

19. Acetyl-CoA:D-glucosamine-1-phosphate N-acetyltransferase, EC 2.3.1.157
   H(+) + CoA + N-acetyl-alpha-D-glucosamine 1-phosphate(2-) ⇌ acetyl-CoA(4-) + alpha-D-glucosamine 1-phosphate(1-)  (intracellular)
   Genes: glmU [rrnAC1081] or MetaCyc_GJDH_2903_MONOMER
   KEGG R05332